Benzoxazinoid biosynthesis in Brucella suis biovar 1 (strain 1330)
Subsystem of Path2Models BMID000000140790, a genome-scale metabolic model of Brucella suis biovar 1 (strain 1330). It holds 1 reaction and 1 gene.
The model assigns no subsystems; reactions are grouped by the KEGG pathway of their KEGG reaction, so a group may be only a fragment of its pathway. Arrows are two-way because the pipeline did not curate directions.

1. (1S,2R)-1-C-(indol-3-yl)glycerol 3-phosphate D-glyceraldehyde-3-phosphate-lyase (MNXR5141_i), EC 4.1.2.8, 4.2.1.20
   indole + D-glyceraldehyde 3-phosphate ⇌ (1S,2R)-1-C-(indol-3-yl)glycerol 3-phosphate(2-)  (intracellular)
   Genes: trpA
   KEGG R02340